MapMan bin: Vesicle trafficking > Golgi-ER retrograde trafficking > vesicle tethering > DSL1 tethering complex > component MIP3
Species: Beta vulgaris
Database: MapMan bin assignment (PLAZA 5.0)
Identifier: 22.2.3.2.4
Parent bin: Vesicle trafficking > Golgi-ER retrograde trafficking > vesicle tethering > DSL1 tethering complex

Genes assigned to this bin (1):
- EL10Ac9g20963
